A KEGG organism pathway
Organism: Acinetobacter lanii (Prokaryotes > Bacteria > other Gammaproteobacteria > Acinetobacter)
Projected from a reference pathway through KEGG orthologs, so not all of it need apply to this organism.

Genes:
  G8D99_08755: phospholipase

Name of this pathway: Ether lipid metabolism - Acinetobacter lanii
KEGG pathway alj00565
Class: Metabolism > Lipid metabolism
